Pathway: Carbapenem biosynthesis - Aquihabitans sp. G128
KEGG pathway aqz00332
Organism: Aquihabitans sp. G128 (Prokaryotes > Bacteria > Actinomycetota > Aquihabitans)
Genes are placed on KEGG's reference pathway by orthology. The organism may not use every step.
Class: Metabolism > Biosynthesis of other secondary metabolites

## Reactions
  L-Glutamate => L-Glutamyl 5-phosphate. ATP + L-Glutamate <=> ADP + L-Glutamyl 5-phosphate (R00239, EC 2.7.2.11). Catalysed by glutamate 5-kinase: proB (KSP35_07940).
  L-Glutamyl 5-phosphate => L-Glutamate 5-semialdehyde. L-Glutamate 5-semialdehyde + Orthophosphate + NADP+ <=> L-Glutamyl 5-phosphate + NADPH + H+ (R03313, EC 1.2.1.41). Catalysed by glutamate-5-semialdehyde dehydrogenase: KSP35_07890.
